# Inositol phosphate metabolism - Klebsiella variicola DSM 15968
KEGG pathway kvq00562
Organism: Klebsiella variicola DSM 15968 (Prokaryotes > Bacteria > Enterobacteria > Klebsiella)
The steps and any description are KEGG's general ones. This genome's genes are matched to them by orthology.
Class: Metabolism > Carbohydrate metabolism

[Reactions]
1D-myo-Inositol 3-phosphate => myo-Inositol. 1D-myo-Inositol 3-phosphate + H2O <=> myo-Inositol + Orthophosphate (R01187, EC 3.1.3.25). Catalysed by myo-inositol-1(or 4)-monophosphatase: SP68_08410, SP68_16385, SP68_21695.
Inositol 1-phosphate => myo-Inositol. Inositol 1-phosphate + H2O <=> myo-Inositol + Orthophosphate (R01185, EC 3.1.3.25). Catalysed by myo-inositol-1(or 4)-monophosphatase: SP68_08410, SP68_16385, SP68_21695.
myo-Inositol <=> 2,4,6/3,5-Pentahydroxycyclohexanone. myo-Inositol + NAD+ <=> 2,4,6/3,5-Pentahydroxycyclohexanone + NADH + H+ (R01183, EC 1.1.1.18). Catalysed by myo-inositol 2-dehydrogenase / D-chiro-inositol 1-dehydrogenase: SP68_17465, SP68_21030.
2,4,6/3,5-Pentahydroxycyclohexanone <=> 3D-3,5/4-Trihydroxycyclohexane-1,2-dione. 2,4,6/3,5-Pentahydroxycyclohexanone <=> 3D-3,5/4-Trihydroxycyclohexane-1,2-dione + H2O (R02782, EC 4.2.1.44). Catalysed by inosose dehydratase: SP68_02535, SP68_17475, SP68_21015.
3D-3,5/4-Trihydroxycyclohexane-1,2-dione => 5-Deoxy-D-glucuronate. 3D-3,5/4-Trihydroxycyclohexane-1,2-dione + H2O <=> 5-Deoxy-D-glucuronate (R08603, EC 3.7.1.22). Catalysed by 3D-(3,5/4)-trihydroxycyclohexane-1,2-dione acylhydrolase (decyclizing): SP68_17460.
5-Deoxy-D-glucuronate <=> 2-Deoxy-5-keto-D-gluconic acid (R08503, EC 5.3.1.30). Catalysed by 5-deoxy-glucuronate isomerase: SP68_17445.
2-Deoxy-5-keto-D-gluconic acid => 2-Deoxy-5-keto-D-gluconic acid 6-phosphate. 2-Deoxy-5-keto-D-gluconic acid + ATP <=> 2-Deoxy-5-keto-D-gluconic acid 6-phosphate + ADP (R05661, EC 2.7.1.92). Catalysed by 5-dehydro-2-deoxygluconokinase: SP68_17455.
3-Oxopropanoate => Acetyl-CoA. 3-Oxopropanoate + CoA + NAD+ <=> Acetyl-CoA + CO2 + NADH + H+ (R00705, EC 1.2.1.18, 1.2.1.27). Catalysed by malonate-semialdehyde dehydrogenase (acetylating) / methylmalonate-semialdehyde dehydrogenase: SP68_17440.
3-Oxopropanoate => Acetyl-CoA. 3-Oxopropanoate + CoA + NADP+ <=> Acetyl-CoA + CO2 + NADPH + H+ (R00706, EC 1.2.1.18). Catalysed by malonate-semialdehyde dehydrogenase (acetylating) / methylmalonate-semialdehyde dehydrogenase: SP68_17440.
Glycerone phosphate => D-Glyceraldehyde 3-phosphate. D-Glyceraldehyde 3-phosphate <=> Glycerone phosphate (R01015, EC 5.3.1.1). Catalysed by triosephosphate isomerase (TIM): SP68_14215.
myo-Inositol 4-phosphate => myo-Inositol. myo-Inositol 4-phosphate + H2O <=> myo-Inositol + Orthophosphate (R01186, EC 3.1.3.25). Catalysed by myo-inositol-1(or 4)-monophosphatase: SP68_08410, SP68_16385, SP68_21695.
1D-chiro-Inositol <=> 1-Keto-D-chiro-inositol. 1D-chiro-Inositol + NAD+ <=> 1-Keto-D-chiro-inositol + NADH + H+ (R09951, EC 1.1.1.369). Catalysed by myo-inositol 2-dehydrogenase / D-chiro-inositol 1-dehydrogenase: SP68_17465, SP68_21030.
1-Keto-D-chiro-inositol <=> 2,4,6/3,5-Pentahydroxycyclohexanone (R09952, EC 5.3.99.11). Catalysed by 2-keto-myo-inositol isomerase: SP68_17435.

[Compounds on the reference map, across all species]
Acetyl-CoA; D-Glucose 6-phosphate; Glycerone phosphate; D-Glyceraldehyde 3-phosphate; myo-Inositol; D-Glucuronate; 3-Oxopropanoate; D-Tagaturonate; 1,2-Diacyl-sn-glycerol; 2,4,6/3,5-Pentahydroxycyclohexanone; Inositol 1-phosphate; 1-Phosphatidyl-D-myo-inositol; Phytic acid; 1D-myo-Inositol 1,4-bisphosphate; 1D-myo-Inositol 1,3,4-trisphosphate; D-myo-Inositol 1,4,5-trisphosphate; 1D-myo-Inositol 1,3,4,5-tetrakisphosphate; 1-Phosphatidyl-1D-myo-inositol 4-phosphate; 1D-myo-Inositol 1,3,4,5,6-pentakisphosphate; myo-Inositol 4-phosphate; D-Bornesitol; L-Bornesitol; 1D-myo-Inositol 3-phosphate; D-myo-Inositol 1,3-bisphosphate; D-myo-Inositol 3,4-bisphosphate; 3D-3,5/4-Trihydroxycyclohexane-1,2-dione; 1D-myo-Inositol 1,3,4,6-tetrakisphosphate; 1D-myo-Inositol 3,4,5,6-tetrakisphosphate; 1-Phosphatidyl-1D-myo-inositol 3-phosphate; D-myo-Inositol 1,2,4,5,6-pentakisphosphate; Inositol 1,2,3,5,6-pentakisphosphate; 1-Phosphatidyl-D-myo-inositol 4,5-bisphosphate; Phosphatidylinositol-3,4,5-trisphosphate; scyllo-Inositol; 2-Deoxy-5-keto-D-gluconic acid; 2-Deoxy-5-keto-D-gluconic acid 6-phosphate; 1-Phosphatidyl-1D-myo-inositol 3,4-bisphosphate; 1D-myo-Inositol 1,4,5,6-tetrakisphosphate; 1-Phosphatidyl-1D-myo-inositol 3,5-bisphosphate; 1-Phosphatidyl-1D-myo-inositol 5-phosphate; 5-Deoxy-D-glucuronate; CDP-1L-myo-inositol; Bis(1L-myo-inositol)-3,1'-phosphate 1-phosphate; 1D-chiro-Inositol; 1-Keto-D-chiro-inositol; 3-Dehydro-scyllo-inosose; 5-Dehydro-L-gluconate

[Related pathways]
Glycolysis / Gluconeogenesis; Citrate cycle (TCA cycle); Pentose and glucuronate interconversions; Glycerophospholipid metabolism
